One carbon pool by folate in unclassified Muribaculaceae (metagenomic species pangenome msp_0857)
Subsystem of Gut microbiome atlas model msp_0857, a genome-scale metabolic model of unclassified Muribaculaceae (metagenomic species pangenome msp_0857). It holds 16 reactions.
The model file names no subsystems; reactions are grouped by the subsystem or pathway that their identifiers have in BiGG, VMH, KEGG or MetaCyc, so a group may be only a fragment of its pathway.

- NADH + H+ + Dihydrofolate => NAD + Tetrahydrofolate in the cytosol. 5,6,7,8-Tetrahydrofolate:NAD+ oxidoreductase (EC 1.5.1.3), no gene assigned.
- ATP + Formate + Tetrahydrofolate => ADP + Phosphate + 10-Formyltetrahydrofolate in the cytosol. Formate:tetrahydrofolate ligase (ADP-forming) (EC 3.5.4.9, 6.3.4.3), no gene assigned.
- H2O + 5-10-Methenyltetrahydrofolate <=> H+ + 10-Formyltetrahydrofolate in the cytosol. 5,10-Methenyltetrahydrofolate 5-hydrolase(decyclizing) (EC 3.5.4.9, 6.3.4.3), no gene assigned.
- 10-Formyltetrahydrofolate + L-Methionyl-tRNA => H+ + Tetrahydrofolate + N-Formylmethionyl-tRNA in the cytosol. 10-Formyltetrahydrofolate:L-methionyl-tRNA N-formyltransferase (EC 2.1.2.9), no gene assigned.
- 2 NADP + Tetrahydrofolate => 2 NADPH + 2 H+ + Folate in the cytosol. dihydrofolate reductase (EC 1.5.1.3), no gene assigned.
- 2 NAD + Tetrahydrofolate <=> 2 NADH + 2 H+ + Folate in the cytosol. 5,6,7,8-Tetrahydrofolate:NAD+ oxidoreductase (EC 1.5.1.3), no gene assigned.
- NADPH + H+ + Dihydrofolate => NADP + Tetrahydrofolate in the cytosol. 5,6,7,8-Tetrahydrofolate:NADP+ oxidoreductase (EC 1.5.1.3), no gene assigned.
- NADP + 5-10-Methylenetetrahydrofolate <=> NADPH + 5-10-Methenyltetrahydrofolate in the cytosol. 5,10-methylenetetrahydrofolate:NADP+ oxidoreductase (EC 1.5.1.5), no gene assigned.
- H2O + 5-10-Methenyltetrahydrofolate + GAR => 2 H+ + Tetrahydrofolate + N-Formyl-GAR in the cytosol. rxn03005 (EC 2.1.2.2), no gene assigned.
- NADPH + H+ + 5-10-Methylenetetrahydrofolate => NADP + 5-Methyltetrahydrofolate in the cytosol. 5-methyltetrahydrofolate:NADP+ oxidoreductase (EC 1.5.1.20, 1.7.99.5), no gene assigned.
- NAD + Dihydrofolate => NADH + H+ + Folate in the cytosol. Dihydrofolate:NAD+ oxidoreductase (EC 1.5.1.3), no gene assigned.
- NADP + Dihydrofolate => NADPH + H+ + Folate in the cytosol. Dihydrofolate:NADP+ oxidoreductase (EC 1.5.1.3), no gene assigned.
- ATP + 5-Formyltetrahydrofolate => ADP + Phosphate + 5-10-Methenyltetrahydrofolate in the cytosol. 5-Formyltetrahydrofolate cyclo-ligase (ADP-forming) (EC 6.3.3.2), no gene assigned.
- 2 H+ + 5-Formiminotetrahydrofolate => NH3 + 5-10-Methenyltetrahydrofolate in the cytosol. 5-Formiminotetrahydrofolate ammonia-lyase (cyclizing) (EC 4.3.1.4), no gene assigned.
- L-Glutamate + 5-Formyltetrahydrofolate => H+ + Tetrahydrofolate + N-Formyl-L-glutamate in the cytosol. 5-Formyltetrahydrofolate:L-glutamate N-formiminotransferase (EC 2.1.2.5), no gene assigned.
- NADH + H+ + 5-10-Methylenetetrahydrofolate => NAD + 5-Methyltetrahydrofolate in the cytosol. 5-methyltetrahydrofolate:NAD+ oxidoreductase (EC 1.5.1.20), no gene assigned.